EMBL GEMs Clostridium aminophilum DSM 10710: Valine, leucine and isoleucine degradation
Organism: Clostridium aminophilum DSM 10710
4 reactions and 2 genes.
The model file names no subsystems; reactions are grouped by the subsystem or pathway that their identifiers have in BiGG, VMH, KEGG or MetaCyc, so a group may be only a fragment of its pathway.

1. 2 Methylprop 2 enoyl CoA  2 Methylbut 2 enoyl CoA, EC 4.2.1.17
   H2O + Trans-2-Methylbut-2-enoyl-CoA <=> (S)-3-Hydroxy-2-methylbutyryl-CoA  (cytosol)
   Genes: WP_031472569.1

2. 3 hydroxyacyl CoA dehydrogenase  2 Methylacetoacetyl CoA, EC 1.1.1.35
   NAD+ + (S)-3-Hydroxy-2-methylbutyryl-CoA <=> H+ + NADH + 2-Methyl-3-acetoacetyl-CoA  (cytosol)

3. 2-Methylacetyl-CoA thiolase, EC 2.3.1.9
   CoA + 2-Methyl-3-acetoacetyl-CoA => Acetyl-CoA + Propanoyl-CoA  (cytosol)
   Genes: WP_031472567.1

4. 2-oxoisovalerate dehydrogenase (acylating; 3-methyl-2-oxopentanoate), EC 1.2.1.25
   (S)-3-Methyl-2-oxopentanoate + CoA + NAD+ => CO2 + NADH + 2-Methylbutanoyl-CoA  (cytosol)